Organism: Maridesulfovibrio gilichinskyi. Proteins placed by automatic annotation (unreviewed entries).

Sub-pathway: N(1)-(5-phospho-D-ribosyl)glycinamide from 5-phospho-alpha-D-ribose 1-diphosphate
Step 1 of 2: amidophosphoribosyltransferase (EC 2.4.2.14). Genes: purF (SAMN06295933_0972, A0A1X7CJB8)
  5-phospho-beta-D-ribosylamine + L-glutamate + diphosphate = 5-phospho-alpha-D-ribose 1-diphosphate + L-glutamine + H2O [RHEA:14905]
Step 2 of 2: phosphoribosylamine--glycine ligase (EC 6.3.4.13). Genes: purD (SAMN06295933_3167, A0A1X7EMT5)
  5-phospho-beta-D-ribosylamine + glycine + ATP = N(1)-(5-phospho-beta-D-ribosyl)glycinamide + ADP + phosphate + H(+) [RHEA:17453]

Sub-pathway: N(2)-formyl-N(1)-(5-phospho-D-ribosyl)glycinamide from N(1)-(5-phospho-D-ribosyl)glycinamide (10-formyl THF route)
Step 1 of 1: phosphoribosylglycinamide formyltransferase 1 (EC 2.1.2.2). Genes: purN (SAMN06295933_2660, A0A1X7E543)
  N(1)-(5-phospho-beta-D-ribosyl)glycinamide + (6R)-10-formyltetrahydrofolate = N(2)-formyl-N(1)-(5-phospho-beta-D-ribosyl)glycinamide + (6S)-5,6,7,8-tetrahydrofolate + H(+) [RHEA:15053]

Sub-pathway: N(2)-formyl-N(1)-(5-phospho-D-ribosyl)glycinamide from N(1)-(5-phospho-D-ribosyl)glycinamide (formate route)
Step 1 of 1: phosphoribosylglycinamide formyltransferase 2 (EC 6.3.1.21). Genes: purT (SAMN06295933_0615, A0A1X7CBE9)
  N(1)-(5-phospho-beta-D-ribosyl)glycinamide + formate + ATP = N(2)-formyl-N(1)-(5-phospho-beta-D-ribosyl)glycinamide + ADP + phosphate + H(+) [RHEA:24829]

Sub-pathway: 5-amino-1-(5-phospho-D-ribosyl)imidazole from N(2)-formyl-N(1)-(5-phospho-D-ribosyl)glycinamide
Step 1 of 2: phosphoribosylformylglycinamidine synthase (EC 6.3.5.3). Genes: purL (SAMN06295933_1171, A0A1X7CS78)
  N(2)-formyl-N(1)-(5-phospho-beta-D-ribosyl)glycinamide + L-glutamine + ATP + H2O = 2-formamido-N(1)-(5-O-phospho-beta-D-ribosyl)acetamidine + L-glutamate + ADP + phosphate + H(+) [RHEA:17129]
Step 2 of 2: phosphoribosylformylglycinamidine cyclo-ligase (EC 6.3.3.1). Genes: purM (SAMN06295933_1997, A0A1X7DKX7)
  2-formamido-N(1)-(5-O-phospho-beta-D-ribosyl)acetamidine + ATP = 5-amino-1-(5-phospho-beta-D-ribosyl)imidazole + ADP + phosphate + H(+) [RHEA:23032]

Sub-pathway: 5-amino-1-(5-phospho-D-ribosyl)imidazole-4-carboxylate from 5-amino-1-(5-phospho-D-ribosyl)imidazole (N5-CAIR route)
Step 2 of 2: 5-(carboxyamino)imidazole ribonucleotide mutase (EC 5.4.99.18). Genes: purE (SAMN06295933_3168, A0A1X7EMV0)
  5-carboxyamino-1-(5-phospho-D-ribosyl)imidazole + H(+) = 5-amino-1-(5-phospho-D-ribosyl)imidazole-4-carboxylate [RHEA:13193]

Sub-pathway: 5-amino-1-(5-phospho-D-ribosyl)imidazole-4-carboxamide from 5-amino-1-(5-phospho-D-ribosyl)imidazole-4-carboxylate
Step 1 of 2: phosphoribosylaminoimidazolesuccinocarboxamide synthase (EC 6.3.2.6). Genes: purC (SAMN06295933_0609, A0A1X7CB73)
  5-amino-1-(5-phospho-D-ribosyl)imidazole-4-carboxylate + L-aspartate + ATP = (2S)-2-[5-amino-1-(5-phospho-beta-D-ribosyl)imidazole-4-carboxamido]succinate + ADP + phosphate + 2 H(+) [RHEA:22628]
Step 2 of 2: adenylosuccinate lyase (EC 4.3.2.2). Genes: SAMN06295933_1862 (A0A1X7DGD8)
  N(6)-(1,2-dicarboxyethyl)-AMP = fumarate + AMP [RHEA:16853]
  (2S)-2-[5-amino-1-(5-phospho-beta-D-ribosyl)imidazole-4-carboxamido]succinate = 5-amino-1-(5-phospho-beta-D-ribosyl)imidazole-4-carboxamide + fumarate [RHEA:23920]

Sub-pathway: formate from 10-formyl-5,6,7,8-tetrahydrofolate
Step 1 of 1: formyltetrahydrofolate deformylase (EC 3.5.1.10). Genes: purU (SAMN06295933_1407, A0A1X7CYH8)
  (6R)-10-formyltetrahydrofolate + H2O = (6S)-5,6,7,8-tetrahydrofolate + formate + H(+) [RHEA:19833]

Pathway: IMP biosynthesis via de novo pathway (purine metabolism) in Maridesulfovibrio gilichinskyi.
